Organism: Homo sapiens
Evidence: text mining, prediction, high-throughput screens or automatic expansion of pathway diagrams; not curated as such by hand

Text-mined or predicted regulation:
- Transcription factors without a cited paper, each regulates transcription of [this gene product]: FOXA1 [PAZAR, DoRothEA confidence D]

Intercellular roles and location: ecm, intracellular, transmembrane

Target: POTEJ
Identifier: P0CG39
Protein name: POTE ankyrin domain family member J